(R)-mevalonate degradation in Thermaurantimonas aggregans

Class: Metabolic intermediate metabolism. Proteins placed by automatic annotation (unreviewed entries).

Sub-pathway: (S)-3-hydroxy-3-methylglutaryl-CoA from (R)-mevalonate
Step 1 of 1: hydroxymethylglutaryl-CoA reductase (EC 1.1.1.88). Genes: mvaA (JCM31826_12970, A0A401XL99)
  (R)-mevalonate + 2 NAD(+) + CoA = (3S)-3-hydroxy-3-methylglutaryl-CoA + 2 NADH + 2 H(+) [RHEA:14833]
